Carnitine biosynthesis in Burhinus bistriatus

Class: Amine and polyamine biosynthesis. Proteins placed by automatic annotation (unreviewed entries).

Member: trimethyllysine dioxygenase (EC 1.14.11.8). Genes: Tmlhe (BURBIS_R05077, A0A7K4ST74)
  N(6),N(6),N(6)-trimethyl-L-lysine + 2-oxoglutarate + O2 = (3S)-3-hydroxy-N(6),N(6),N(6)-trimethyl-L-lysine + succinate + CO2 [RHEA:14181]
Member: gamma-butyrobetaine dioxygenase (EC 1.14.11.1). Genes: Bbox1 (BURBIS_R04238, A0A7K4SNH0)
  4-(trimethylamino)butanoate + 2-oxoglutarate + O2 = carnitine + succinate + CO2 [RHEA:24028]
